Organism: Rubrivivax gelatinosus IL144, genome GCF_000284255.1 (Betaproteobacteria); 2 of 2 orthologous groups of one pathway present.

- AdhE, Succinate-semialdehyde dehydrogenase (COG1012; EC 1.2.1.16): RGE_RS00550 (WP_014426352.1, 506 aa), RGE_RS03570 (WP_014426946.1, 480 aa), RGE_RS12800 (WP_014428833.1, 498 aa), RGE_RS17055 (WP_014429696.1, 489 aa), RGE_RS17380 (WP_014429760.1, 506 aa)
- PutA, Proline dehydrogenase (COG0506; EC 1.5.5.2): RGE_RS00405 (WP_014426320.1, 999 aa)

Pathway or system: Proline degradation.
